Nicotinate and nicotinamide metabolism - Lactobacillus taiwanensis
KEGG pathway lta00760
Organism: Lactobacillus taiwanensis (Prokaryotes > Bacteria > Bacilli > Lactobacillus)
Derived from the reference map by orthology, which does not show that the pathway is active here.
Class: Metabolism > Metabolism of cofactors and vitamins

Reactions
Nicotinate D-ribonucleotide <=> Deamino-NAD+. ATP + Nicotinate D-ribonucleotide <=> Diphosphate + Deamino-NAD+ (R03005, EC 2.7.7.18). Catalysed by nicotinate-nucleotide adenylyltransferase: H1A07_07050.
Deamino-NAD+ => NAD+. ATP + Deamino-NAD+ + Ammonia <=> AMP + Diphosphate + NAD+ (R00189, EC 6.3.1.5). Catalysed by NAD+ synthase: nadE (H1A07_07410).
Succinate semialdehyde => Succinate. Succinate semialdehyde + NAD+ + H2O <=> Succinate + NADH + H+ (R00713, EC 1.2.1.16). Catalysed by succinate-semialdehyde dehydrogenase / glutarate-semialdehyde dehydrogenase: H1A07_07910.
Succinate semialdehyde => Succinate. Succinate semialdehyde + NADP+ + H2O <=> Succinate + NADPH + H+ (R00714, EC 1.2.1.16, 1.2.1.79). Catalysed by succinate-semialdehyde dehydrogenase / glutarate-semialdehyde dehydrogenase: H1A07_07910.
Nicotinate D-ribonucleotide <=> Nicotinate. Nicotinate D-ribonucleotide + Diphosphate + ADP + Orthophosphate <=> Nicotinate + 5-Phospho-alpha-D-ribose 1-diphosphate + ATP + H2O + H+ (R01724, EC 6.3.4.21). Catalysed by nicotinate phosphoribosyltransferase: H1A07_07415.
Nicotinamide D-ribonucleotide <=> NAD+. ATP + Nicotinamide D-ribonucleotide <=> Diphosphate + NAD+ (R00137, EC 2.7.7.18). Catalysed by nicotinate-nucleotide adenylyltransferase: H1A07_07050.
NAD+ => NADP+. ATP + NAD+ <=> ADP + NADP+ (R00104, EC 2.7.1.23). Catalysed by NAD+ kinase: H1A07_06795.
NAD+ => Nicotinamide. NAD+ + Histone N6-acetyl-L-lysine + H2O <=> Nicotinamide + Histone-L-lysine + O-Acetyl-ADP-ribose + H+ (R10633, EC 2.3.1.286). Catalysed by NAD-dependent protein deacetylase/lipoamidase: H1A07_00480.
NAD+ => Nicotinamide. NAD+ + Protein N6-acetyl-L-lysine + H2O <=> Nicotinamide + Protein lysine + O-Acetyl-ADP-ribose + H+ (R10634, EC 2.3.1.286). Catalysed by NAD-dependent protein deacetylase/lipoamidase: H1A07_00480.
